Organism: Kushneria marisflavi SW32, genome GCF_002157205.1 (Gammaproteobacteria); 14 of 15 orthologous groups of one pathway present.

- NuoB, NADH:ubiquinone oxidoreductase 20 kD subunit (chain B) or related Fe-S oxidoreductase (COG0377; EC 7.1.1.2): B9H00_RS07580 (WP_086900147.1, 225 aa)
- NuoD, NADH:ubiquinone oxidoreductase 49 kD subunit (chain D) (COG0649; EC 7.1.1.2): B9H00_RS07575 (WP_086900146.1, 589 aa)
- NuoK, NADH:ubiquinone oxidoreductase subunit 11 or 4L (chain K) (COG0713; EC 7.1.1.2): B9H00_RS07540 (WP_086900140.1, 102 aa)
- NuoA, NADH:ubiquinone oxidoreductase subunit 3 (chain A) (COG0838; EC 7.1.1.2): B9H00_RS07585 (WP_086900148.1, 144 aa)
- NuoJ, NADH:ubiquinone oxidoreductase subunit 6 (chain J) (COG0839; EC 7.1.1.2): B9H00_RS07545 (WP_086900141.1, 188 aa)
- NuoC, NADH:ubiquinone oxidoreductase 27 kD subunit (chain C) (COG0852; EC 7.1.1.2): B9H00_RS07575 (WP_086900146.1, 589 aa)
- NuoH, NADH:ubiquinone oxidoreductase subunit 1 (chain H) (COG1005; EC 7.1.1.2): B9H00_RS07555 (WP_086900142.1, 329 aa)
- NuoN, NADH:ubiquinone oxidoreductase subunit 2 (chain N) (COG1007; EC 7.1.1.2): B9H00_RS07525 (WP_086900137.1, 482 aa)
- NuoM, NADH:ubiquinone oxidoreductase subunit 4 (chain M) (COG1008; EC 7.1.1.2): B9H00_RS07530 (WP_086900138.1, 507 aa)
- NuoL, Membrane H+-translocase/NADH:ubiquinone oxidoreductase subunit 5 (chain L)/Multisubunit Na+/H+ antiporter, MnhA subunit (COG1009; EC 7.1.1.2): B9H00_RS03055 (WP_086899429.1, 766 aa), B9H00_RS03060 (WP_086899430.1, 930 aa), B9H00_RS07535 (WP_086900139.1, 617 aa)
- NuoG, NADH dehydrogenase/NADH:ubiquinone oxidoreductase 75 kD subunit (chain G) (COG1034; EC 7.1.1.2): B9H00_RS07560 (WP_086900143.1, 913 aa)
- NuoI, Formate hydrogenlyase subunit 6/NADH:ubiquinone oxidoreductase 23 kD subunit (chain I) (COG1143; EC 7.1.1.2): B9H00_RS05420 (WP_086621909.1, 84 aa), B9H00_RS07550 (WP_086621482.1, 182 aa)
- NuoF, NADH:ubiquinone oxidoreductase, NADH-binding 51 kD subunit (chain F) (COG1894; EC 7.1.1.2): B9H00_RS07565 (WP_086900144.1, 445 aa), B9H00_RS11160 (WP_086900724.1, 522 aa)
- NuoE, NADH:ubiquinone oxidoreductase 24 kD subunit (chain E) (COG1905; EC 7.1.1.2): B9H00_RS07570 (WP_086900145.1, 185 aa), B9H00_RS11165 (WP_086900725.1, 168 aa)
Not found in this genome: NDUFA12 (COG3761)

Pathway or system: NADH dehydrogenase.
